Target: Cd37
Organism: Mus musculus (translated from human by orthology)
Evidence: text mining, prediction, high-throughput screens or automatic expansion of pathway diagrams; not curated as such by hand
Identifier: Q61470
Protein name: Leukocyte antigen CD37

Text-mined or predicted regulation:
1. Transcription factors without a cited paper, each regulates transcription of Cd37: Batf, Bcl11a, Bcl3, Chd2, Ctcf, E2f6, Egr1, Ep300, Gabpa, Irf4, Jund, Max, Mef2a, Mef2c, Nfkb1, Pax5, Rad21, Smc3, Sp1, Srf, Tbp, Tcf12, Usf1, Wrnip1, Yy1, Zeb1 [ENCODE-distal]; E2f1, Foxa1, Tfap2c [PAZAR, DoRothEA confidence D]; Ebf1 [ENCODE-distal, ENCODE-proximal]; Nfyb [ReMap, DoRothEA confidence D]; Spi1 [ARACNe-GTEx, ENCODE-distal, ENCODE-proximal, JASPAR, PAZAR, DoRothEA confidence B]; Usf2 [ENCODE-distal, ReMap, DoRothEA confidence D]